# Phenylalanine, tyrosine and tryptophan biosynthesis - Ampullimonas aquatilis
KEGG pathway aaqa00400
Organism: Ampullimonas aquatilis (Prokaryotes > Bacteria > Betaproteobacteria > Ampullimonas)
Projected from a reference pathway through KEGG orthologs, so not all of it need apply to this organism.
Only part of this genome's gene assignments is listed here.
Class: Metabolism > Amino acid metabolism

Reactions:
  Phosphoenolpyruvate + D-Erythrose 4-phosphate => 2-Dehydro-3-deoxy-D-arabino-heptonate 7-phosphate. Phosphoenolpyruvate + D-Erythrose 4-phosphate + H2O <=> 2-Dehydro-3-deoxy-D-arabino-heptonate 7-phosphate + Orthophosphate (R01826, EC 2.5.1.54). Catalysed by 3-deoxy-7-phosphoheptulonate synthase: aroG (ACMYR3_02375).
  2-Dehydro-3-deoxy-D-arabino-heptonate 7-phosphate => 3-Dehydroquinate. 2-Dehydro-3-deoxy-D-arabino-heptonate 7-phosphate <=> 3-Dehydroquinate + Orthophosphate (R03083, EC 4.2.3.4). Catalysed by 3-dehydroquinate synthase: aroB (ACMYR3_16575).
  5-O-(1-Carboxyvinyl)-3-phosphoshikimate => Chorismate. 5-O-(1-Carboxyvinyl)-3-phosphoshikimate <=> Chorismate + Orthophosphate (R01714, EC 4.2.3.5). Catalysed by chorismate synthase: aroC (ACMYR3_09680).
  Chorismate => Anthranilate. Chorismate + Ammonia <=> Anthranilate + Pyruvate + H2O (R00985, EC 4.1.3.27). Catalysed by anthranilate synthase component I: trpE (ACMYR3_15590); anthranilate synthase component II: ACMYR3_15595.
  Chorismate => Anthranilate. Chorismate + L-Glutamine <=> Anthranilate + Pyruvate + L-Glutamate (R00986, EC 4.1.3.27). Catalysed by anthranilate synthase component I: trpE; anthranilate synthase component II: ACMYR3_15595.
  Phenylpyruvate <=> L-Phenylalanine. L-Phenylalanine + 2-Oxoglutarate <=> Phenylpyruvate + L-Glutamate (R00694, EC 2.6.1.9). Catalysed by histidinol-phosphate aminotransferase: hisC (ACMYR3_14765).
  3-(4-Hydroxyphenyl)pyruvate <=> L-Tyrosine. L-Tyrosine + 2-Oxoglutarate <=> 3-(4-Hydroxyphenyl)pyruvate + L-Glutamate (R00734, EC 2.6.1.9). Catalysed by histidinol-phosphate aminotransferase: hisC.
